Organism: Haliovirga abyssi IC12, genome GCF_030295325.1 (Fusobacteriota); 8 of 12 orthologous groups of one pathway present.

- AtpA, FoF1-type ATP synthase, alpha subunit (COG0056; EC 7.1.2.2): RDY08_RS03035 (WP_307904950.1, 503 aa)
- AtpD, FoF1-type ATP synthase, beta subunit (COG0055; EC 7.1.2.2): RDY08_RS03045 (WP_307904952.1, 468 aa)
- AtpG, FoF1-type ATP synthase, gamma subunit (COG0224; EC 7.1.2.2): RDY08_RS03040 (WP_307904951.1, 284 aa)
- AtpH, FoF1-type ATP synthase, delta subunit (COG0712; EC 7.1.2.2): RDY08_RS03030 (WP_307904949.1, 175 aa)
- AtpC, FoF1-type ATP synthase, epsilon subunit (COG0355; EC 7.1.2.2): RDY08_RS03050 (WP_307904953.1, 133 aa)
- AtpB, FoF1-type ATP synthase, membrane subunit a (COG0356; EC 7.1.2.2): RDY08_RS03015 (WP_307904946.1, 262 aa)
- AtpF, FoF1-type ATP synthase, membrane subunit b or b' (COG0711; EC 7.1.2.2): RDY08_RS03025 (WP_307904948.1, 167 aa)
- AtpE, FoF1-type ATP synthase, membrane subunit c/Archaeal/vacuolar-type H+-ATPase, subunit K (COG0636; EC 7.1.2.2): RDY08_RS03020 (WP_307904947.1, 97 aa)
Not found in this genome: AtpI (COG3312), AtpZ (COG5336), Atp1 (COG5756), AtpR (COG5757)

Pathway or system: FoF1-type ATP synthase.
